Cell division > plastid division > plastidic peptidoglycan system > tubulin-like GTPase (FtsZ3)
Physcomitrium patens, MapMan bin assignment (MapMan store resource 542)

Identifier: 13.5.5.5
Parent bin: Cell division > plastid division > plastidic peptidoglycan system

Genes assigned to this bin (1):
- pp3c3_11140v3.1
